One subsystem of Gut microbiome atlas model msp_1846, a genome-scale metabolic model of unclassified Faecalibacterium (metagenomic species pangenome msp_1846): 12 reactions.
The model file names no subsystems; reactions are grouped by the subsystem or pathway that their identifiers have in BiGG, VMH, KEGG or MetaCyc, so a group may be only a fragment of its pathway.

- 2-Oxoglutarate + L-2-Aminoadipate ⇌ L-Glutamate + 2-Oxoadipate in the cytosol. L-2-Aminoadipate:2-oxoglutarate aminotransferase (EC 2.6.1.39), no gene assigned.
- 2-Oxoglutarate + N-acetyl-LL-2,6-diaminopimelate ⇌ L-Glutamate + L-2-Acetamido-6-oxopimelate in the cytosol. Acetyl-L,L-diaminopimelate aminotransferase (EC 2.6.1.-), no gene assigned.
- 2-Oxoglutarate + N-Succinyl-L-2,6-diaminopimelate ⇌ L-Glutamate + N-Succinyl-L-2-amino-6-oxopimelate in the cytosol. N-Succinyl-L-2,6-diaminoheptanedioate:2-ocoglytarate (EC 2.6.1.17), no gene assigned.
- H2O + Acetyl-CoA + tetrahydrodipicolinate ⇌ CoA + L-2-Acetamido-6-oxopimelate in the cytosol. Acetyl-CoA:L-2,3,4,5-tetrahydrodipicolinate N2-acetyltransferase (EC 2.3.1.89), no gene assigned.
- H2O + N-acetyl-LL-2,6-diaminopimelate → Acetate + LL-2,6-Diaminopimelate in the cytosol. N6-Acetyl-LL-2,6-diaminoheptanedioate amidohydrolase (EC 3.5.1.47), no gene assigned.
- H2O + N-Succinyl-L-2,6-diaminopimelate ⇌ Succinate + LL-2,6-Diaminopimelate in the cytosol. N-Succinyl-LL-2,6-diaminoheptanedioate amidohydrolase (EC 3.5.1.18), no gene assigned.
- LL-2,6-Diaminopimelate ⇌ meso-2,6-Diaminopimelate in the cytosol. LL-2,6-Diaminoheptanedioate 2-epimerase (EC 5.1.1.7), no gene assigned.
- H+ + meso-2,6-Diaminopimelate → CO2 + L-Lysine in the cytosol. meso-2,6-Diaminoheptanedioate carboxy-lyase (EC 4.1.1.20), no gene assigned.
- ATP + meso-2,6-Diaminopimelate + UDP-N-acetylmuramoyl-L-alanyl-D-glutamate → ADP + Phosphate + H+ + UDP-N-acetylmuramoyl-L-alanyl-D-gamma-glutamyl-meso-2-6-diaminopimelate in the cytosol. UDP-N-acetylmuramoyl-L-alanyl-D-glutamate:meso-2,6- (EC 6.3.2.13), no gene assigned.
- ATP + Ala-Ala + UDP-N-acetylmuramoyl-L-alanyl-D-gamma-glutamyl-meso-2-6-diaminopimelate → ADP + Phosphate + H+ + UDP-N-acetylmuramoyl-L-alanyl-D-glutamyl-6-carboxy-L-lysyl-D-alanyl- D-alanine in the cytosol. UDP-N-acetylmuramoyl-L-alanyl-D-glutamyl-meso-2,6- (EC 6.3.2.10, 6.3.2.15), no gene assigned.
- NAD + tetrahydrodipicolinate ⇌ NADH + H+ + Dihydrodipicolinate in the cytosol. 2,3,4,5-Tetrahydrodipicolinate:NAD+ oxidoreductase (EC 1.3.1.26), no gene assigned.
- NADP + tetrahydrodipicolinate ⇌ NADPH + H+ + Dihydrodipicolinate in the cytosol. 2,3,4,5-Tetrahydrodipicolinate:NADP+ oxidoreductase (EC 1.3.1.26), no gene assigned.

Subsystem: Lysine biosynthesis